Escherichia coli O157:H7 C1-057
===============================

Carbohydrate-active enzymes of this genome, by CAZy family (locus or protein name [GenBank protein]).
Taxonomy ID: 83334
Lineage: cellular organisms; Bacteria; Pseudomonadati; Pseudomonadota; Gammaproteobacteria; Enterobacterales; Enterobacteriaceae; Escherichia; Escherichia coli
Glycoside Hydrolases (GH) in 55 proteins; GlycosylTransferases (GT) in 45 proteins; Carbohydrate Esterases (CE) in 6 proteins; Carbohydrate-Binding Modules (CBM) in 8 proteins

GH1
  ES669_18475 (AscB) [QAV74968.1]
  ES669_19520 [QAV75151.1]
GH2
  ES669_02205 [QAV72098.1]
  ES669_20445 (EbgA) [QAV75308.1]
GH3
  ES669_07370 (NagZ) [QAV73016.1]
  ES669_15555 (BglX) [QAV74437.1]
GH4
  ES669_12230 [QAV73863.1]
  ES669_23905 [QAV75952.1]
  ES669_26360 [QAV76379.1]
GH8
  ES669_22805 (BcsZ) [QAV76840.1]
GH13
  ES669_09725 (fragment) [QAV73417.1]
  ES669_23040 [QAV75793.1]
  ES669_26990 (TreC) [QAV76494.1]
  ES669_13400 [QAV74077.1]
  ES669_09720 (fragment) [QAV73416.1]
GH23
  ES669_19865 (MltC) [QAV76825.1]
  ES669_17650 (MltF) [QAV74828.1]
  ES669_27715 [QAV76619.1]
  ES669_08400 (EmtA) [QAV73202.1]
GH23+CBM50+CBM50
  ES669_01070 [QAV71904.1]
GH24
  ES669_15305 [QAV74394.1]
  ES669_14860 [QAV74320.1]
  ES669_13790 [QAV74139.1]
  ES669_05865 [QAV72759.1]
  ES669_09255 [QAV73336.1]
  ES669_04445 [QAV72502.1]
  ES669_18030 (fragment) [QAV74893.1]
  ES669_08880 [QAV73278.1]
  ES669_07605 [QAV73057.1]
  ES669_10910 [QAV73635.1]
  ES669_11270 [QAV73693.1]
GH25
  ES669_14660 [QAV74283.1]
GH31
  ES669_23465 (YicI) [QAV75872.1]
  ES669_24925 [QAV76125.1]
GH32
  ES669_16685 [QAV74648.1]
GH37
  ES669_22745 (TreF) [QAV75740.1]
GH63
  ES669_20465 [QAV75312.1]
GH65
  ES669_09760 [QAV73423.1]
GH73
  ES669_07235 (FlgJ) [QAV72989.1]
GH77
  ES669_22030 [QAV75605.1]
GH102
  ES669_18975 [QAV75060.1]
GH103
  ES669_18400 [QAV74955.1]
GH104
  ES669_01495 [QAV71980.1]
  ES669_08065 [QAV73140.1]
GH127
  ES669_23070 [QAV75798.1]
GH186
  ES669_07075 [QAV76690.1]
  ES669_10085 [QAV73485.1]
GHnc
  ES669_19195 [QAV75098.1]
  ES669_23035 [QAV75792.1]
  ES669_23685 [QAV75912.1]
  ES669_07315 (YceG) [QAV73005.1]
GT1
  ES669_06860 [QAV72926.1]
GT2
  ES669_06320 (PgaC) [QAV72838.1]
  ES669_14450 (WcaA) [QAV74246.1]
  ES669_22400 [QAV75678.1]
  ES669_14355 [QAV74228.1]
  ES669_14430 (WcaE) [QAV74242.1]
  ES669_23270 [QAV75835.1]
  ES669_16170 [QAV74551.1]
  ES669_07080 (MdoH) [QAV72960.1]
  ES669_22815 [QAV75753.1]
  ES669_14345 [QAV74226.1]
GT4
  ES669_23310 [QAV75843.1]
  ES669_28335 [QAV76963.1]
  ES669_14375 (WcaL) [QAV74232.1]
  ES669_14330 [QAV74223.1]
  ES669_14405 (WcaI) [QAV74238.1]
  ES669_23335 [QAV75848.1]
GT5
  ES669_22110 (GlgA) [QAV75620.1]
GT8
  ES669_23325 [QAV75846.1]
  ES669_23315 [QAV75844.1]
GT9
  ES669_23295 (RfaF) [QAV75840.1]
  ES669_23300 (RfaC) [QAV75841.1]
  ES669_23340 (RfaQ) [QAV75849.1]
GT19
  ES669_00920 [QAV71880.1]
GT20
  ES669_13070 [QAV74020.1]
GT26
  ES669_24480 [QAV76051.1]
GT28
  ES669_00475 (MurG) [QAV71795.1]
GT30
  ES669_23345 [QAV75850.1]
GT35
  ES669_22105 [QAV75619.1]
  ES669_22035 [QAV75606.1]
GT44
  ES669_19975 (fragment) [QAV75225.1]
  ES669_28130 [QAV76935.1]
GT51
  ES669_21115 [QAV75435.1]
  ES669_17445 [QAV74788.1]
  ES669_21930 [QAV75585.1]
  ES669_00760 [QAV71850.1]
GT56
  ES669_24470 (RffT) [QAV76049.1]
GT83
  ES669_16185 [QAV74554.1]
GT119
  ES669_03600 (RodA) [QAV72361.1]
  ES669_00470 (FtsW) [QAV71794.1]
GT120
  ES669_24475 [QAV76050.1]
GT121
  ES669_23305 (RfaL) [QAV75842.1]
GTnc
  ES669_14440 (WcaC) [QAV74244.1]
  ES669_04575 [QAV72524.1]
  ES669_19960 [QAV75223.1]
CE4+GH153
  ES669_06325 (PgaB) [QAV72839.1]
CE8
  ES669_04325 [QAV72482.1]
CE9
  ES669_03790 [QAV72388.1]
  ES669_20735 (NagA) [QAV75365.1]
CE11
  ES669_00505 [QAV71801.1]
CEnc
  ES669_27280 [QAV76879.1]
CBM34+GH13
  ES669_02485 [QAV72151.1]
CBM48+GH13
  ES669_22120 (GlgX) [QAV75622.1]
  ES669_22125 (GlgB) [QAV75623.1]
CBM50
  ES669_19335 [QAV75117.1]
  ES669_18595 (NlpD) [QAV74991.1]
  ES669_12875 (MepM) [QAV73985.1]
  ES669_18205 (LysM) [QAV74922.1]